# Predicted complex ARLN-DEGS1-HSD17B11
Organism: Homo sapiens
Complex Portal accession: CPX-22179

Components:
- DEGS1 (Sphingolipid delta(4)-desaturase DES1, UniProt O15121)
- HSD17B11 (Estradiol 17-beta-dehydrogenase 11, UniProt Q8NBQ5)
- ARLN (Sarcoplasmic/endoplasmic reticulum calcium ATPase regulator ARLN, UniProt Q8WVX3)

hu.MAP: huMAP3_06937.1
Evidence: machine learning method evidence used in automatic assertion (ECO:0008004)